Organism: Streptomyces benahoarensis. Proteins placed by automatic annotation (unreviewed entries).

Sub-pathway: spermidine from putrescine
Step 1 of 1: spermidine synthase (EC 2.5.1.16). Genes: speE (FNZ23_19630, A0A553Z590)
  S-adenosyl 3-(methylsulfanyl)propylamine + putrescine = S-methyl-5'-thioadenosine + spermidine + H(+) [RHEA:12721]

Pathway: spermidine biosynthesis (amine and polyamine biosynthesis) in Streptomyces benahoarensis.
